One subsystem of Path2Models BMID000000141467, a genome-scale metabolic model of Takifugu rubripes: 13 reactions and 25 genes.
The model assigns no subsystems; reactions are grouped by the KEGG pathway of their KEGG reaction, so a group may be only a fragment of its pathway. Arrows are two-way because the pipeline did not curate directions.

1. UDPglucose:5-(D-galactosyloxy)-L-lysine-procollagen D-glucosyltransferase, EC 2.4.1.66
   UDP + 1,2-D-Glucosyl-5-D-(galactosyloxy)-L-lysine-procollagen <=> procollagen 5-(D-galactosyloxy)-L-lysine + UDP-D-glucose(2-)  (intracellular)
   Genes: plod3

2. UDPgalactose:procollagen-5-hydroxy-L-lysine D-galactosyltransferase, EC 2.4.1.50
   H(+) + UDP + procollagen 5-(D-galactosyloxy)-L-lysine <=> UDP-alpha-D-galactose + a [procollagen]-5-hydroxy-L-lysine  (intracellular)
   Genes: plod3 or colgalt2b or LOC101072864 or colgalt1a

3. MNXR61089_i, EC 2.4.1.-
   UDP + MNXM7897 <=> UDP-alpha-D-galactose + MNXM9275  (intracellular)
   Genes: LOC101066088 or b4galt2 or b4galt3 or LOC101076002

4. UDP-D-GlcNAc:O-L-fucosylpeptide 3-beta-N-acetyl-D-glucosaminyltransferase, EC 2.4.1.222
   UDP + MNXM9275 <=> UDP-N-acetyl-alpha-D-glucosamine(2-) + MNXM7901  (intracellular)
   Genes: rfng or lfng or mfng

5. GDP-beta-L-fucose:polypeptide O-alpha-L-fucosyltransferase, EC 2.4.1.221
   GDP-beta-L-fucose(2-) + Protein serine <=> GDP(2-) + MNXM7901  (intracellular)
   Genes: pofut2 or pofut1

6. MNXR61094_i, EC 2.4.1.-
   UDP-N-acetyl-alpha-D-glucosamine(2-) + Protein serine <=> MNXM13377 + UDP  (intracellular)
   Genes: ogt.1

7. MNXR60457_i, EC 2.4.1.-
   UDP + MNXM9317 <=> UDP-N-acetyl-alpha-D-glucosamine(2-) + MNXM7893  (intracellular)
   Genes: pomgnt1

8. MNXR48822_i, EC 2.4.1.109
   Dolichyl phosphate D-mannose + Protein serine <=> MNXM7893 + Dolichyl phosphate  (intracellular)
   Genes: pomt2 or pomt1

9. MNXR60458_i, EC 2.4.1.-
   UDP-N-acetyl-alpha-D-glucosamine(2-) + MNXM9317 <=> MNXM13362 + UDP  (intracellular)
   Genes: LOC101073759

10. MNXR61098_i, EC 2.4.1.-
   UDP + MNXM9307 <=> UDP-D-glucose(2-) + Protein serine  (intracellular)
   Genes: poglut1

11. CMP-N-acetylneuraminate:beta-D-galactosyl-(1->4)-N-acetyl-D-glucosaminyl-glycoprotein alpha-(2->3)-N-acetylneuraminyltransferase, EC 2.4.99.6
   CMP-N-acetyl-beta-neuraminate + MNXM7897 <=> MNXM13321 + CMP  (intracellular)
   Genes: st3gal3b or st6gal1 or st6gal2a

12. CMP-N-acetylneuraminate:beta-D-galactosyl-(1->4)-N-acetyl-beta-D-glucosamine alpha-(2->6)-N-acetylneuraminyltransferase, EC 2.4.99.1
   CMP-N-acetyl-beta-neuraminate + MNXM7897 <=> MNXM13330 + CMP  (intracellular)
   Genes: st3gal3b or st6gal1 or st6gal2a

13. MNXR61084_i, EC 2.4.2.-
   UDP-alpha-D-xylose + MNXM9307 <=> MNXM13349 + UDP  (intracellular)
   Genes: gxylt2 or gxylt1a or gxylt1b

Subsystem: Other types of O-glycan biosynthesis